Organism: Chlamydomonas reinhardtii
Source: MapMan bin assignment (MapMan 3, JGI v5.5)

Processing (1):
- CHLRE_16g656250v5 (uncharacterized protein)

MapMan bin: development > unspecified;RNA > RNA binding;RNA
Parent bin: development > unspecified;RNA
Child terms with annotated genes: development > unspecified;RNA > RNA binding;RNA > processing (1)
